One subsystem of EMBL GEMs Chryseobacterium frigidisoli DSM 26000, a genome-scale metabolic model of Chryseobacterium frigidisoli DSM 26000: 44 reactions and 29 genes.
The model file names no subsystems; reactions are grouped by the subsystem or pathway that their identifiers have in BiGG, VMH, KEGG or MetaCyc, so a group may be only a fragment of its pathway.

- 4-Aminobenzoate [extracellular space] ⇌ 4-Aminobenzoate [cytosol]. 4 aminobenzoate extracellular to cytosol, no gene assigned.
- Adenosine [extracellular space] + H+ [extracellular space] → Adenosine [cytosol] + H+ [cytosol]. Adenosine transport in via proton symport, encoded by WP_090078755.1.
- Calcium [cytosol] + H+ [extracellular space] ⇌ H+ [cytosol] + Calcium [extracellular space]. Calcium transport inout via proton antiporter, encoded by WP_090078579.1 or WP_090078842.1.
- ATP [cytosol] + Cadmium [cytosol] + H2O [cytosol] → ADP [cytosol] + H+ [cytosol] + Phosphate [cytosol] + Cadmium [extracellular space]. Cadmium transport out via ABC system (EC 3.6.3.46), encoded by WP_090078576.1.
- Citrate [extracellular space] + H+ [extracellular space] + Nickel [extracellular space] → Citrate [cytosol] + H+ [cytosol] + Nickel [cytosol]. Citrate transport in via Ni complex, no gene assigned.
- CoA [extracellular space] ⇌ CoA [cytosol]. COAt, no gene assigned.
- ATP [cytosol] + Cu2+ [cytosol] + H2O [cytosol] → ADP [cytosol] + H+ [cytosol] + Phosphate [cytosol] + Cu2+ [extracellular space]. Copper export via ATPase (EC 3.6.3.4), encoded by WP_090078873.1.
- Cytidine [extracellular space] + H+ [extracellular space] → Cytidine [cytosol] + H+ [cytosol]. Cytidine transport in via proton symport, encoded by WP_090078755.1.
- Dodecanoate (n-C12:0) [periplasm] + H+ [periplasm] → Dodecanoate (n-C12:0) [cytosol] + H+ [cytosol]. Dodecanoate transport via proton symport, encoded by WP_090080035.1.
- H+ [extracellular space] + Dextrin [extracellular space] → H+ [cytosol] + Dextrin [cytosol]. Dextrin transport in via proton symport, no gene assigned.
- ATP [cytosol] + H2O [cytosol] + Fe2+ [extracellular space] → ADP [cytosol] + Fe2+ [cytosol] + H+ [cytosol] + Phosphate [cytosol]. Iron (II) transport via ABC system, encoded by WP_090078738.1 or WP_090080687.1.
- Fe3+ [extracellular space] → Fe3+ [cytosol]. Ferric iron uptake, plasma membrane, no gene assigned.
- Fumarate [extracellular space] + H+ [extracellular space] ⇌ Fumarate [cytosol] + H+ [cytosol]. Fumarate reversible transport via symport, encoded by WP_090082416.1.
- D-Galactose [extracellular space] + H+ [extracellular space] → D-Galactose [cytosol] + H+ [cytosol]. D galactose transport in via proton symport, encoded by WP_090079900.1.
- D-Galacturonate [extracellular space] + H+ [extracellular space] ⇌ D-Galacturonate [cytosol] + H+ [cytosol]. D-galacturonate transport via proton symport, reversible, encoded by WP_090082268.1.
- D-Gluconate [extracellular space] + H+ [extracellular space] ⇌ D-Gluconate [cytosol] + H+ [cytosol]. D-gluconate transport via proton symport, reversible, no gene assigned.
- D-Glucuronate [extracellular space] + H+ [extracellular space] ⇌ D-Glucuronate [cytosol] + H+ [cytosol]. D-glucuronate transport via proton symport, reversible, encoded by WP_090082268.1.
- ATP [cytosol] + H2O [cytosol] + Beta-1,3/1,4-glucan (Barley, n=6, Glc beta1->3,4 Glc) [extracellular space] → ADP [cytosol] + H+ [cytosol] + Phosphate [cytosol] + Beta-1,3/1,4-glucan (Barley, n=6, Glc beta1->3,4 Glc) [cytosol]. Glucan transport via ATP transporter, no gene assigned.
- ATP [cytosol] + H2O [cytosol] + Beta-1,3/1,4-glucan (Barley, n=4, Glc beta1->3,4 Glc) [extracellular space] → ADP [cytosol] + H+ [cytosol] + Phosphate [cytosol] + Beta-1,3/1,4-glucan (Barley, n=4, Glc beta1->3,4 Glc) [cytosol]. Glucan transport via ATP transporter, no gene assigned.
- L-Glutamate [extracellular space] + H+ [extracellular space] ⇌ L-Glutamate [cytosol] + H+ [cytosol]. L glutamate transport via proton symport  reversible, encoded by WP_090079439.1.
- H+ [periplasm] + Hexadecanoate (n-C16:0) [periplasm] → H+ [cytosol] + Hexadecanoate (n-C16:0) [cytosol]. Hexadecanoate transport via proton symport, encoded by WP_090079228.1.
- H+ [extracellular space] + Inosine [extracellular space] → H+ [cytosol] + Inosine [cytosol]. Inosine transport in via proton symport, encoded by WP_090078755.1.
- ATP [cytosol] + H2O [cytosol] + Potassium [extracellular space] → ADP [cytosol] + H+ [cytosol] + Potassium [cytosol] + Phosphate [cytosol]. Potassium ABC transporter (EC 3.6.3.12), encoded by WP_090080753.1 and WP_090080756.1 and WP_090080759.1.
- Potassium [extracellular space] → Potassium [cytosol]. Potassium transport via uniport (facilitated diffusion), encoded by WP_090078472.1.
- Phosphoenolpyruvate [cytosol] + Lactose [extracellular space] → Pyruvate [cytosol] + Lactose-6-phosphate [cytosol]. Lactose transport via PEP:Pyr PTS, no gene assigned.
- H+ [extracellular space] + L-Leucine [extracellular space] ⇌ H+ [cytosol] + L-Leucine [cytosol]. L leucine reversible transport via proton symport, no gene assigned.
- ATP [cytosol] + H2O [cytosol] + Laminaribiose [extracellular space] → ADP [cytosol] + H+ [cytosol] + Phosphate [cytosol] + Laminaribiose [cytosol]. Laminoribiose transport via ABC-transporter, no gene assigned.
- H+ [extracellular space] + L-Malate [extracellular space] ⇌ H+ [cytosol] + L-Malate [cytosol]. L malate reversible transport via proton symport, encoded by WP_090082416.1.
- Magnesium [extracellular space] → Magnesium [cytosol]. Magnesium transport in/out via permease (no H+), encoded by WP_090079290.1 or WP_090081908.1.
- H+ [extracellular space] + Mn2+ [extracellular space] → H+ [cytosol] + Mn2+ [cytosol]. Manganese transport in via proton symport, encoded by WP_090082334.1.
- ATP [cytosol] + H2O [cytosol] + Molybdate [extracellular space] → ADP [cytosol] + H+ [cytosol] + Molybdate [cytosol] + Phosphate [cytosol]. Molybdate transport via ABC system (EC 3.6.3.29), encoded by WP_090078909.1 and WP_090078910.1 and WP_090078912.1.
- Sodium [cytosol] + 2 H+ [extracellular space] → 2 H+ [cytosol] + Sodium [extracellular space]. Sodium proton antiporter (H:NA is 2), encoded by WP_090079209.1.
- H+ [periplasm] + Octadecanoate (n-C18:0) [periplasm] → H+ [cytosol] + Octadecanoate (n-C18:0) [cytosol]. Octadecanoate transport via proton symport, no gene assigned.
- H+ [periplasm] + Octadecenoate (n-C18:1) [periplasm] → H+ [cytosol] + Octadecenoate (n-C18:1) [cytosol]. Octadecenoate transport via proton symport, no gene assigned.
- H2O [cytosol] + Sodium [cytosol] + Diphosphate [cytosol] → H+ [cytosol] + 2 Phosphate [cytosol] + Sodium [extracellular space]. Inorganic diphosphatase (sodium translocation), encoded by WP_090079026.1.
- ATP [cytosol] + H2O [cytosol] + L-Proline [extracellular space] → ADP [cytosol] + H+ [cytosol] + Phosphate [cytosol] + L-Proline [cytosol]. L-proline transport via ABC system, encoded by WP_090078525.1 and WP_090078526.1.
- H+ [extracellular space] + Sulfate [extracellular space] → H+ [cytosol] + Sulfate [cytosol]. Sulfate transport in via proton symport, encoded by WP_090078301.1 or WP_090081119.1.
- ATP [cytosol] + H2O [cytosol] + Spermidine [extracellular space] → ADP [cytosol] + H+ [cytosol] + Phosphate [cytosol] + Spermidine [cytosol]. Spermidine transport via ABC system (EC 3.6.3.31), no gene assigned.
- Sulfur [extracellular space] ⇌ Sulfur [cytosol]. Sulfur diffusion, spontaneous (no gene).
- H+ [extracellular space] + Thymidine [extracellular space] → H+ [cytosol] + Thymidine [cytosol]. Thymidine transport in via proton symport, encoded by WP_090078755.1.
- H+ [periplasm] + Tetradecanoate (n-C14:0) [periplasm] → H+ [cytosol] + Tetradecanoate (n-C14:0) [cytosol]. Tetradecanoate transport via proton symport, encoded by WP_090080035.1.
- ATP [cytosol] + H2O [cytosol] + Xylotriose [extracellular space] → ADP [cytosol] + H+ [cytosol] + Phosphate [cytosol] + Xylotriose [cytosol]. Xylotriose ABC transport, no gene assigned.
- ATP [cytosol] + H2O [cytosol] + Xylan (4 backbone units, 1 glcur side chain) [extracellular space] → ADP [cytosol] + H+ [cytosol] + Phosphate [cytosol] + Xylan (4 backbone units, 1 glcur side chain) [cytosol]. Oligo-xylan ABC transport, no gene assigned.
- ATP [cytosol] + H2O [cytosol] + Xylobiose [extracellular space] → ADP [cytosol] + H+ [cytosol] + Phosphate [cytosol] + Xylobiose [cytosol]. Xylobiose ABC transport, no gene assigned.

Subsystem: Transport